Serotonin receptor 4/6/7 and NR3C signaling (part 2 of 2)
Bos taurus pathway, WikiPathways WP734
This pathway was inferred from Homo sapiens pathway WP734.gpml (WP734_r137462) with a 81.0% conversion rate.
Classified as: serotonin signaling pathway; neuron

- HTR6 -- GNAS (Binding GNAS ---- HTR6; 9651336 Subtypes 5-HT 6 and 5-HT 7 couple to stimulation of adenylyl cyclases through G s and display high affinities for antipsychotic and antidepressant drugs.; PMID 9651336)
- HTR7 -- GNAS (Binding GNAS ---- HTR7; 9651336 Subtypes 5-HT 6 and 5-HT 7 couple to stimulation of adenylyl cyclases through G s and display high affinities for antipsychotic and antidepressant drugs. 16189297 The insensitivity of the high-affinity agonist binding of the human 5-HT 7 receptor to the destabilizing effect of guanine nucleotides (Alberts et al., 2001 ; Krobert et al., 2001 ) is another indication the 5-HT 7 receptor and Ga s protein form a tight complex.; PMID 9651336, 16189297)

Members (19): BRAF, HTR7, SRF, ELK4, EGR1, HTR6, GNAS, ATF1, MAP2K2, MAPK3, CREB1, MAPK1, MAP2K1, RPS6KA5, NR3C1, RAP1A, MAPKAPK2, ELK1, HTR4

Compounds: Cyclic AMP (CAS 60-92-4), serotonin (CAS 50-67-9)

Diagram labels: LEGEND; Promoter Binding; Direct Regulation; Indirect Regulation; Protein Modification; Protein; Receptor; Small Molecule; Functional Protein Class
Notes on components:
- BRAF: v-raf murine sarcoma viral oncogene homolog B1
- HTR7: 5-hydroxytryptamine (serotonin) receptor 7
- ADCY: Adenylate cyclase
- SRF: serum response factor
- ELK4: ETS domain-containing protein Elk-4 (SRF accessory protein 1)
- EGR1: early growth response protein
- HTR6: 5-hydroxytryptamine (serotonin) receptor 6
- GNAS: GNAS (guanine nucleotide binding protein, alpha stimulating)
- ATF1: activating transcription factor 1
- MAP2K2: mitogen activated protein kinase kinase 2
- MAPK3: mitogen activated protein kinase 3
- CREB1: cAMP response element-binding protein 1
- MAPK1: mitogen activated protein kinase 1
- MAP2K1: mitogen activated protein kinase kinase 1
- RPS6KA5: ribosomal protein S6 kinase, polypeptide 5
- RPS6K: ribosomal protein S6 kinase
- NR3C1: nuclear receptor, subfamily 3, group C, member 1
- PKA: cAMP-dependent protein kinase, protein kinase A
- RAP1A: RAS-related protein-1a
- MAPKAPK2: MAP kinase-activated protein kinase 2
- ELK1: ELK1, member of ETS oncogene family
- HTR4: 5 hydroxytryptamine (serotonin) receptor 4
References:
- Papin C et al. (1998) Modulation of kinase activity and oncogenic properties by alternative splicing reveals a novel regulatory mechanism for B-Raf. J Biol Chem. PMID 9733801
- Schoenbaum G et al. (1999) Neural encoding in orbitofrontal cortex and basolateral amygdala during olfactory discrimination learning. J Neurosci. PMID 10024371
- Wall NR et al. (2001) Mitogen-activated protein kinase is required for bryostatin 1-induced differentiation of the human acute lymphoblastic leukemia cell line Reh. Cell Growth Differ. PMID 11751459
- Yan Z et al. (1999) Cholera toxin induces tumor necrosis factor alpha production in human monocytes. Mol Cell Biol Res Commun. PMID 10542136
- Baker LP et al. (1998) Stimulation of type 1 and type 8 Ca2+/calmodulin-sensitive adenylyl cyclases by the Gs-coupled 5-hydroxytryptamine subtype 5-HT7A receptor. J Biol Chem. PMID 9651336
- Coxon PY et al. (2003) MAPK-activated protein kinase-2 participates in p38 MAPK-dependent and ERK-dependent functions in human neutrophils. Cell Signal. PMID 14499342
- Jeon SH et al. (2007) The PKA/CREB pathway is closely involved in VEGF expression in mouse macrophages. Mol Cells. PMID 17464208
- Sanna B et al. (2005) Direct and indirect interactions between calcineurin-NFAT and MEK1-extracellular signal-regulated kinase 1/2 signaling pathways regulate cardiac gene expression and cellular growth. Mol Cell Biol. PMID 15657416
- Vossler MR et al. (1997) cAMP activates MAP kinase and Elk-1 through a B-Raf- and Rap1-dependent pathway. Cell. PMID 9094716
- Budnik LT et al. (2003) Lysophosphatidic acid signals through mitogen-activated protein kinase-extracellular signal regulated kinase in ovarian theca cells expressing the LPA1/edg2-receptor: involvement of a nonclassical pathway? Mol Endocrinol. PMID 12730329
- Tao J et al. (1996) Stimulation of stress-activated protein kinase and p38 HOG1 kinase in murine keratinocytes following photodynamic therapy with benzoporphyrin derivative. J Biol Chem. PMID 8900202
- New L et al. (2003) Regulation of PRAK subcellular location by p38 MAP kinases. Mol Biol Cell. PMID 12808055
- Yung Y et al. (2001) Altered regulation of ERK1b by MEK1 and PTP-SL and modified Elk1 phosphorylation by ERK1b are caused by abrogation of the regulatory C-terminal sequence of ERKs. J Biol Chem. PMID 11463794
- Brunet A et al. (1999) Nuclear translocation of p42/p44 mitogen-activated protein kinase is required for growth factor-induced gene expression and cell cycle entry. EMBO J. PMID 9927426
- Andressen KW et al. (2006) Activation of adenylyl cyclase by endogenous G(s)-coupled receptors in human embryonic kidney 293 cells is attenuated by 5-HT(7) receptor expression. Mol Pharmacol. PMID 16189297
- Prat AG et al. (1993) Vasopressin and protein kinase A activate G protein-sensitive epithelial Na+ channels. Am J Physiol. PMID 8393279
- Banihashemi B et al. (2002) Dopamine-D2S receptor inhibition of calcium influx, adenylyl cyclase, and mitogen-activated protein kinase in pituitary cells: distinct Galpha and Gbetagamma requirements. Mol Endocrinol. PMID 12351703
- Obara S et al. (1991) Evidence for the endogenous GTP-dependent ADP-ribosylation of the alpha-subunit of the stimulatory guanyl-nucleotide-binding protein concomitant with an increase in basal adenylyl cyclase activity in chicken spleen cell membrane. Eur J Biochem. PMID 1908778
- Singh RP et al. (2002) Silymarin inhibits growth and causes regression of established skin tumors in SENCAR mice via modulation of mitogen-activated protein kinases and induction of apoptosis. Carcinogenesis. PMID 11895866
- Mitchell J et al. (1997) Dexamethasone increases G alpha q-11 expression and hormone-stimulated phospholipase C activity in UMR-106-01 cells. Am J Physiol. PMID 9316442
- Gosmanov AR et al. (2002) Duality of G protein-coupled mechanisms for beta-adrenergic activation of NKCC activity in skeletal muscle. Am J Physiol Cell Physiol. PMID 12225966
- Saji M et al. (1994) An in vitro model of thyroid neoplasia: permanently transfected FRTL-5 cells with thyroglobulin promoter-cholera toxin A1 subunit minigene. Surgery. PMID 7985086
- Traub O et al. (1997) PKC-epsilon is required for mechano-sensitive activation of ERK1/2 in endothelial cells. J Biol Chem. PMID 9395450
- Bandyopadhyay G et al. (2001) Glucose activates protein kinase C-zeta /lambda through proline-rich tyrosine kinase-2, extracellular signal-regulated kinase, and phospholipase D: a novel mechanism for activating glucose transporter translocation. J Biol Chem. PMID 11463795
- Monno S et al. (2000) Insulin-like growth factor I activates c-Jun N-terminal kinase in MCF-7 breast cancer cells. Endocrinology. PMID 10650934
- Millan MJ et al. (2001) Selective blockade of neurokinin (NK)(1) receptors facilitates the activity of adrenergic pathways projecting to frontal cortex and dorsal hippocampus in rats. J Neurochem. PMID 11259513
- Janknecht R et al. (1997) Convergence of MAP kinase pathways on the ternary complex factor Sap-1a. EMBO J. PMID 9130707
- Pomerance M et al. (2000) Thyroid-stimulating hormone and cyclic AMP activate p38 mitogen-activated protein kinase cascade. Involvement of protein kinase A, rac1, and reactive oxygen species. J Biol Chem. PMID 11006268
- Lum H et al. (2001) Oxidant stress and endothelial cell dysfunction. Am J Physiol Cell Physiol. PMID 11245588
- Ahmed I et al. (2003) Transactivation of the epidermal growth factor receptor mediates parathyroid hormone and prostaglandin F2 alpha-stimulated mitogen-activated protein kinase activation in cultured transgenic murine osteoblasts. Mol Endocrinol. PMID 12738761
- Bading H (2000) Transcription-dependent neuronal plasticity the nuclear calcium hypothesis. Eur J Biochem. PMID 10951185
- Paine E et al. (2000) Arachidonic acid activates mitogen-activated protein (MAP) kinase-activated protein kinase 2 and mediates adhesion of a human breast carcinoma cell line to collagen type IV through a p38 MAP kinase-dependent pathway. J Biol Chem. PMID 10753939
- Li QJ et al. (2000) Novel nuclear target for thrombin: activation of the Elk1 transcription factor leads to chemokine gene expression. Blood. PMID 11090049
- Papin C et al. (1995) B-Raf protein isoforms interact with and phosphorylate Mek-1 on serine residues 218 and 222. Oncogene. PMID 7731720
- Chen JK et al. (2001) Dmrt1 expression is regulated by follicle-stimulating hormone and phorbol esters in postnatal Sertoli cells. Endocrinology. PMID 11181532
- Chibalin AV et al. (1993) Phosphorylation of the Na,K-ATPase by Ca,phospholipid-dependent and cAMP-dependent protein kinases. Mapping of the region phosphorylated by Ca,phospholipid-dependent protein kinase. J Bioenerg Biomembr. PMID 8382677
- Shi CS et al. (1999) TNF-mediated activation of the stress-activated protein kinase pathway: TNF receptor-associated factor 2 recruits and activates germinal center kinase related. J Immunol. PMID 10477597
- Tokunou T et al. (2001) cAMP response element-binding protein mediates thrombin-induced proliferation of vascular smooth muscle cells. Arterioscler Thromb Vasc Biol. PMID 11701463
- Eblen ST et al. (2002) Rac-PAK signaling stimulates extracellular signal-regulated kinase (ERK) activation by regulating formation of MEK1-ERK complexes. Mol Cell Biol. PMID 12167697
- Azuma N et al. (2001) Role of p38 MAP kinase in endothelial cell alignment induced by fluid shear stress. Am J Physiol Heart Circ Physiol. PMID 11123233
- Bakovic M et al. (2003) Oncogenic Ha-Ras transformation modulates the transcription of the CTP:phosphocholine cytidylyltransferase alpha gene via p42/44MAPK and transcription factor Sp3. J Biol Chem. PMID 12584202
- Huber-Lang MS et al. (2002) Complement-induced impairment of innate immunity during sepsis. J Immunol. PMID 12218141
- Chung KC et al. (2001) Intracellular calcium mobilization induces immediate early gene pip92 via Src and mitogen-activated protein kinase in immortalized hippocampal cells. J Biol Chem. PMID 11053438
- Sutcliffe JG (2001) Open-system approaches to gene expression in the CNS. J Neurosci. PMID 11606615
- Kapoor GS et al. (2003) pp90RSK- and protein kinase C-dependent pathway regulates p42/44MAPK-induced LDL receptor transcription in HepG2 cells. J Lipid Res. PMID 12562867
- Bélanger LF et al. (2003) Mek2 is dispensable for mouse growth and development. Mol Cell Biol. PMID 12832465
- Ravanti L et al. (1999) Induction of collagenase-3 (MMP-13) expression in human skin fibroblasts by three-dimensional collagen is mediated by p38 mitogen-activated protein kinase. J Biol Chem. PMID 9891015
- Gupta P et al. (2002) ATF1 phosphorylation by the ERK MAPK pathway is required for epidermal growth factor-induced c-jun expression. J Biol Chem. PMID 12414794
- Hannan RD et al. (1995) Regulation of rDNA transcription factors during cardiomyocyte hypertrophy induced by adrenergic agents. J Biol Chem. PMID 7713937
- Bai XC et al. (2004) Oxidative stress inhibits osteoblastic differentiation of bone cells by ERK and NF-kappaB. Biochem Biophys Res Commun. PMID 14715266
- Venkatasubbarao K et al. (2005) Farnesyl transferase inhibitor (R115777)-induced inhibition of STAT3(Tyr705) phosphorylation in human pancreatic cancer cell lines require extracellular signal-regulated kinases. Cancer Res. PMID 15805288
- Suzaki Y et al. (2002) Hydrogen peroxide stimulates c-Src-mediated big mitogen-activated protein kinase 1 (BMK1) and the MEF2C signaling pathway in PC12 cells: potential role in cell survival following oxidative insults. J Biol Chem. PMID 11782488
- Yang E et al. (2003) Independent and cooperative activation of chromosomal c-fos promoter by STAT3. J Biol Chem. PMID 12600988
- Wesselborg S et al. (1997) Activation of transcription factor NF-kappaB and p38 mitogen-activated protein kinase is mediated by distinct and separate stress effector pathways. J Biol Chem. PMID 9139689
- Ebina T et al. (1997) Conformation-dependent activation of type II adenylyl cyclase by protein kinase C. J Cell Biochem. PMID 9057106
- Hassler M et al. (2001) The B-box dominates SAP-1-SRF interactions in the structure of the ternary complex. EMBO J. PMID 11406578
- Mo Y et al. (2001) Crystal structure of a ternary SAP-1/SRF/c-fos SRE DNA complex. J Mol Biol. PMID 11846562
- Pindon A et al. (2002) Differences in signal transduction of two 5-HT4 receptor splice variants: compound specificity and dual coupling with Galphas- and Galphai/o-proteins. Mol Pharmacol. PMID 11752209
- Morgan MA et al. (2001) Cell-cycle-dependent activation of mitogen-activated protein kinase kinase (MEK-1/2) in myeloid leukemia cell lines and induction of growth inhibition and apoptosis by inhibitors of RAS signaling. Blood. PMID 11238126
- Silverman E et al. (2004) Activation of p90 Rsk1 is sufficient for differentiation of PC12 cells. Mol Cell Biol. PMID 15572664
- Engel K et al. (1995) Constitutive activation of mitogen-activated protein kinase-activated protein kinase 2 by mutation of phosphorylation sites and an A-helix motif. J Biol Chem. PMID 7592979
- Ino H et al. (2001) Cyclin-dependent kinase 4 and cyclin D1 are required for excitotoxin-induced neuronal cell death in vivo. J Neurosci. PMID 11487632
- Peters EP et al. (1991) A pyruvate-stimulated adenylate cyclase has a sequence related to the fes/fps oncogenes and to eukaryotic cyclases. Mol Microbiol. PMID 1683468
- Syu LJ et al. (1997) Inducible expression of a mutant form of MEK1 in Swiss 3T3 cells. J Cell Biochem. PMID 9361191
- Winzen R et al. (1999) The p38 MAP kinase pathway signals for cytokine-induced mRNA stabilization via MAP kinase-activated protein kinase 2 and an AU-rich region-targeted mechanism. EMBO J. PMID 10487749
- Morrison PF et al. (1999) Quinolinic acid is extruded from the brain by a probenecid-sensitive carrier system: a quantitative analysis. J Neurochem. PMID 10217295
- Szyf M et al. (2005) Maternal programming of steroid receptor expression and phenotype through DNA methylation in the rat. Front Neuroendocrinol. PMID 16303171
- Sananbenesi F et al. (2002) Phosphorylation of hippocampal Erk-1/2, Elk-1, and p90-Rsk-1 during contextual fear conditioning: interactions between Erk-1/2 and Elk-1. Mol Cell Neurosci. PMID 12498787
- Casper-Lindley C et al. (2002) Direct biochemical evidence for type III secretion-dependent translocation of the AvrBs2 effector protein into plant cells. Proc Natl Acad Sci U S A. PMID 12060777
- Duan WR et al. (2002) GnRH regulates early growth response protein 1 transcription through multiple promoter elements. Mol Endocrinol. PMID 11818496
- Bourdon DM et al. (2000) Identification of the adenylyl cyclase-activating 5-hydroxytryptamine receptor subtypes expressed in the rat submandibular gland. Br J Pharmacol. PMID 10781004
- Vasilevskaya IA et al. (1999) Effects of geldanamycin on signaling through activator-protein 1 in hypoxic HT29 human colon adenocarcinoma cells. Cancer Res. PMID 10463587
- Hatakeyama M et al. (2004) Transformation potency of ErbB heterodimer signaling is determined by B-Raf kinase. Oncogene. PMID 15064721
- Chen KD et al. (1998) Involvement of p38 mitogen-activated protein kinase signaling pathway in the rapid induction of the 78-kDa glucose-regulated protein in 9L rat brain tumor cells. J Biol Chem. PMID 9422727
- Dillon TJ et al. (2003) Ectopic B-Raf expression enhances extracellular signal-regulated kinase (ERK) signaling in T cells and prevents antigen-presenting cell-induced anergy. J Biol Chem. PMID 12855697
- Barry OP et al. (2001) Constitutive ERK1/2 activation in esophagogastric rib bone marrow micrometastatic cells is MEK-independent. J Biol Chem. PMID 11297525
- Russell DL et al. (2003) Egr-1 induction in rat granulosa cells by follicle-stimulating hormone and luteinizing hormone: combinatorial regulation by transcription factors cyclic adenosine 3',5'-monophosphate regulatory element binding protein, serum response factor, sp1,and early growth response factor-1. Mol Endocrinol. PMID 12554779
- Graf K et al. (1997) Mitogen-activated protein kinase activation is involved in platelet-derived growth factor-directed migration by vascular smooth muscle cells. Hypertension. PMID 9039124
- Chu CT et al. (2004) Oxidative neuronal injury. The dark side of ERK1/2. Eur J Biochem. PMID 15153095
- Sung JY et al. (2001) Basic fibroblast growth factor-induced activation of novel CREB kinase during the differentiation of immortalized hippocampal cells. J Biol Chem. PMID 11278709
- Andrews MH et al. (2004) Developmental regulation of the 5-HT7 serotonin receptor and transcription factor NGFI-A in the fetal guinea-pig limbic system: influence of GCs. J Physiol. PMID 14724213
- Rolli M et al. (1999) Stress-induced stimulation of early growth response gene-1 by p38/stress-activated protein kinase 2 is mediated by a cAMP-responsive promoter element in a MAPKAP kinase 2-independent manner. J Biol Chem. PMID 10391889
- Ben-Levy R et al. (1995) Identification of novel phosphorylation sites required for activation of MAPKAP kinase-2. EMBO J. PMID 8846784
- Ryder JW et al. (2000) Effect of contraction on mitogen-activated protein kinase signal transduction in skeletal muscle. Involvement Of the mitogen- and stress-activated protein kinase 1. J Biol Chem. PMID 10625698
- Vermeulen L et al. (2003) Transcriptional activation of the NF-kappaB p65 subunit by mitogen- and stress-activated protein kinase-1 (MSK1). EMBO J. PMID 12628924
- Weaver IC et al. (2004) Epigenetic programming by maternal behavior. Nat Neurosci. PMID 15220929
- Barberis L et al. (2000) Distinct roles of the adaptor protein Shc and focal adhesion kinase in integrin signaling to ERK. J Biol Chem. PMID 10976102
- Tanimura S et al. (2002) Prolonged nuclear retention of activated extracellular signal-regulated kinase 1/2 is required for hepatocyte growth factor-induced cell motility. J Biol Chem. PMID 12032150
- Berruti G (2000) A novel rap1/B-Raf/14-3-3 theta protein complex is formed in vivo during the morphogenetic differentiation of postmeiotic male germ cells. Exp Cell Res. PMID 10854065
- Lindecke A et al. (2006) Long-term depression activates transcription of immediate early transcription factor genes: involvement of serum response factor/Elk-1. Eur J Neurosci. PMID 16903857
- Enarsson M et al. (2002) Extracellular signal-regulated protein kinase signaling is uncoupled from initial differentiation of central nervous system stem cells to neurons. Mol Cancer Res. PMID 12496361
- Krump E et al. (1997) Chemotactic peptide N-formyl-met-leu-phe activation of p38 mitogen-activated protein kinase (MAPK) and MAPK-activated protein kinase-2 in human neutrophils. J Biol Chem. PMID 8995385
- López Bernal A et al. (1995) Parturition: activation of stimulatory pathways or loss of uterine quiescence? Adv Exp Med Biol. PMID 8713997
- Hindley A et al. (2002) Extracellular signal regulated kinase (ERK)/mitogen activated protein kinase (MAPK)-independent functions of Raf kinases. J Cell Sci. PMID 11950876
- Tan Y et al. (1996) FGF and stress regulate CREB and ATF-1 via a pathway involving p38 MAP kinase and MAPKAP kinase-2. EMBO J. PMID 8887554
- Heidenreich O et al. (1999) MAPKAP kinase 2 phosphorylates serum response factor in vitro and in vivo. J Biol Chem. PMID 10318869
- Waas WF et al. (2002) Transient protein-protein interactions and a random-ordered kinetic mechanism for the phosphorylation of a transcription factor by extracellular-regulated protein kinase 2. J Biol Chem. PMID 11812784
- Soroka V et al. (2002) Induction of neuronal differentiation by a peptide corresponding to the homophilic binding site of the second Ig module of the neural cell adhesion molecule. J Biol Chem. PMID 11983682
- Rossant CJ et al. (1999) Corticotropin-releasing factor type 1 and type 2alpha receptors regulate phosphorylation of calcium/cyclic adenosine 3',5'-monophosphate response element-binding protein and activation of p42/p44 mitogen-activated protein kinase. Endocrinology. PMID 10098484
- Lee HJ et al. (1995) Transcriptional activation of egr-1 by granulocyte-macrophage colony-stimulating factor but not interleukin 3 requires phosphorylation of cAMP response element-binding protein (CREB) on serine 133. J Biol Chem. PMID 7608156
- Gao X et al. (2005) Copper and zinc inhibit Galphas function: a nucleotide-free state of Galphas induced by Cu2+ and Zn2+. J Biol Chem. PMID 15546818
- Hetman M et al. (2002) ERK1/2 antagonizes glycogen synthase kinase-3beta-induced apoptosis in cortical neurons. J Biol Chem. PMID 12393899
- Guha M et al. (2001) Lipopolysaccharide activation of the MEK-ERK1/2 pathway in human monocytic cells mediates tissue factor and tumor necrosis factor alpha expression by inducing Elk-1 phosphorylation and Egr-1 expression. Blood. PMID 11520792
- Chen DB et al. (1998) Prostaglandin F2alpha stimulates the Raf/MEK1/mitogen-activated protein kinase signaling cascade in bovine luteal cells. Endocrinology. PMID 9724043
- Zhou B et al. (2002) The activity of the extracellular signal-regulated kinase 2 is regulated by differential phosphorylation in the activation loop. J Biol Chem. PMID 11839761
- Chrestensen CA et al. (2004) MAPKAP kinase 2 phosphorylates tristetraprolin on in vivo sites including Ser178, a site required for 14-3-3 binding. J Biol Chem. PMID 14688255